A KEGG organism pathway
Organism: Mannheimia pernigra 17CN0883 (Prokaryotes > Bacteria > other Gammaproteobacteria > Mannheimia)
Genes are placed on KEGG's reference pathway by orthology. The organism may not use every step.

[Reaction sequence 1]
(1) Phosphatidate => CDP-diacylglycerol. CTP + Phosphatidate <=> Diphosphate + CDP-diacylglycerol (R01799, EC 2.7.7.41). Catalysed by phosphatidate cytidylyltransferase: HV560_05440, HV560_06770.
(2) CDP-diacylglycerol => Phosphatidylserine. CDP-diacylglycerol + L-Serine <=> CMP + Phosphatidylserine (R01800, EC 2.7.8.8). Catalysed by CDP-diacylglycerol---serine O-phosphatidyltransferase: pssA (HV560_00330).
(3) Phosphatidylserine => Phosphatidylethanolamine. Phosphatidylserine <=> Phosphatidylethanolamine + CO2 (R02055, EC 4.1.1.65). Catalysed by phosphatidylserine decarboxylase: psd (HV560_03735).

[Further reactions]
  1,2-Diacyl-sn-glycerol => Phosphatidate. ATP + 1,2-Diacyl-sn-glycerol <=> ADP + Phosphatidate (R02240, EC 2.7.1.107). Catalysed by diacylglycerol kinase (ATP): HV560_07215.
  sn-Glycero-3-phosphocholine => sn-Glycerol 3-phosphate + Choline. sn-Glycero-3-phosphocholine + H2O <=> Choline + sn-Glycerol 3-phosphate (R01030, EC 3.1.4.46). Catalysed by glycerophosphoryl diester phosphodiesterase: glpQ (HV560_02790), ugpQ (HV560_05000).
  sn-Glycerol 3-phosphate <=> Glycerone phosphate. sn-Glycerol 3-phosphate + NAD+ <=> Glycerone phosphate + NADH + H+ (R00842, EC 1.1.1.94). Catalysed by glycerol-3-phosphate dehydrogenase (NAD(P)+): gpsA (HV560_03800).
  1-Acyl-sn-glycerol 3-phosphate => Phosphatidate. Phosphatidate + CoA <=> 1-Acyl-sn-glycerol 3-phosphate + Acyl-CoA (R02241, EC 2.3.1.51). Catalysed by 1-acyl-sn-glycerol-3-phosphate acyltransferase: HV560_01400.
  sn-Glycerol 3-phosphate <=> Glycerone phosphate. sn-Glycerol 3-phosphate + NADP+ <=> Glycerone phosphate + NADPH + H+ (R00844, EC 1.1.1.94). Catalysed by glycerol-3-phosphate dehydrogenase (NAD(P)+): gpsA.
  sn-Glycerol 3-phosphate <=> Glycerone phosphate. sn-Glycerol 3-phosphate + FAD <=> Glycerone phosphate + FADH2 (R00848, EC 1.1.5.3). Catalysed by glycerol-3-phosphate dehydrogenase: HV560_02780.
  sn-Glycerol 3-phosphate => 1-Acyl-sn-glycerol 3-phosphate. sn-Glycerol 3-phosphate + Acyl-CoA <=> 1-Acyl-sn-glycerol 3-phosphate + CoA (R00851, EC 2.3.1.15). Catalysed by glycerol-3-phosphate O-acyltransferase: plsB (HV560_09100).
  sn-Glycerol 3-phosphate => 1-Acyl-sn-glycerol 3-phosphate. Acyl phosphate + sn-Glycerol 3-phosphate <=> 1-Acyl-sn-glycerol 3-phosphate + Orthophosphate (R12241, EC 2.3.1.275). Catalysed by acyl phosphate:glycerol-3-phosphate acyltransferase: plsY (HV560_06135).
  sn-Glycero-3-phosphoethanolamine => Ethanolamine + sn-Glycerol 3-phosphate. sn-Glycero-3-phosphoethanolamine + H2O <=> Ethanolamine + sn-Glycerol 3-phosphate (R01470, EC 3.1.4.46). Catalysed by glycerophosphoryl diester phosphodiesterase: glpQ, ugpQ.
  CDP-diacylglycerol => Phosphatidylglycerophosphate. CDP-diacylglycerol + sn-Glycerol 3-phosphate <=> CMP + Phosphatidylglycerophosphate (R01801, EC 2.7.8.5). Catalysed by CDP-diacylglycerol---glycerol-3-phosphate 3-phosphatidyltransferase: pgsA (HV560_06215).
  Phosphatidylglycerophosphate => Phosphatidylglycerol. Phosphatidylglycerophosphate + H2O <=> Phosphatidylglycerol + Orthophosphate (R02029, EC 3.1.3.27). Catalysed by phosphatidylglycerophosphatase A: HV560_05460; phosphatidylglycerophosphatase B: HV560_08620.
  Phosphatidylglycerol => Cardiolipin. 2 Phosphatidylglycerol <=> Cardiolipin + Glycerol (R07390, EC 2.7.8.-). Catalysed by cardiolipin synthase A/B: cls (HV560_07385).

This pathway is Glycerophospholipid metabolism - Mannheimia pernigra 17CN0883.
KEGG pathway mpeg00564
Class: Metabolism > Lipid metabolism

[Modules complete in this genome]
  Phosphatidylethanolamine (PE) biosynthesis, PA => PS => PE (M00093)
